Organism: Colletotrichum orchidophilum. Proteins placed by automatic annotation (unreviewed entries).

Sub-pathway: S-adenosyl-L-methionine from L-methionine
Step 1 of 1: methionine adenosyltransferase (EC 2.5.1.6). Genes: CORC01_11075 (A0A1G4AWT1)
  L-methionine + ATP + H2O = S-adenosyl-L-methionine + phosphate + diphosphate [RHEA:21080]

Not placed at a step:
Other members. Genes: CORC01_08327 (A0A1G4B4T1)

Pathway: S-adenosyl-L-methionine biosynthesis (amino-acid biosynthesis) in Colletotrichum orchidophilum.
